DNA replication in Pseudideonella sakaiensis

Class: Genetic information processing. Proteins placed by automatic annotation (unreviewed entries).

Member: ribonucleoside-diphosphate reductase (EC 1.17.4.1). Genes: ISF6_0851 (A0A0K8NZA8)
  a 2'-deoxyribonucleoside 5'-diphosphate + [thioredoxin]-disulfide + H2O = a ribonucleoside 5'-diphosphate + [thioredoxin]-dithiol [RHEA:23252]
Other members. Genes: ISF6_0852 (A0A0K8NY00)
